Organism: Glycine max
Source: MapMan bin assignment (MapMan store resource 533)

Movement (17):
- LOC100817574 (plasmodesmata-located protein 7)
- LOC100800560 (plasmodesmata-located protein 7)
- LOC100781821 (plasmodesmata-located protein 8)
- LOC100813400 (plasmodesmata-located protein 2)
- LOC100781414 (plasmodesmata-located protein 6)
- LOC100786830 (plasmodesmata-located protein 1)
- LOC100795002 (plasmodesmata-located protein 1)
- LOC100810212 (plasmodesmata-located protein 1)
- LOC100818939 (plasmodesmata-located protein 2)
- LOC100784759 (plasmodesmata-located protein 2)
- LOC100775289 (plasmodesmata-located protein 2)
- LOC100808107 (plasmodesmata-located protein 6)
- glyma.u023800
- LOC100809227 (plasmodesmata-located protein 8)
- LOC100811615 (plasmodesmata-located protein 7)
- LOC100801285 (plasmodesmata-located protein 2)
- LOC100795973 (plasmodesmata-located protein 2)

Tobamovirus multiplication (18):
LOC100305570, LOC100499793, LOC100526879, LOC100776101, LOC100776183, LOC100777331, LOC100781243, LOC100782852, LOC100791911, LOC100793680, LOC100801039, LOC100802255, LOC100811134, LOC100813690, LOC100814212, LOC100814973, LOC100815033, LOC100819701

Infection (6):
- LOC100783639 (protein BTR1)
- LOC100797445 (protein ESSENTIAL FOR POTEXVIRUS ACCUMULATION 1)
- LOC100805646 (protein ESSENTIAL FOR POTEXVIRUS ACCUMULATION 1)
- LOC100806669 (protein BTR1)
- LOC100813188 (protein ESSENTIAL FOR POTEXVIRUS ACCUMULATION 1)
- LOC100815978 (protein ESSENTIAL FOR POTEXVIRUS ACCUMULATION 1)

MapMan bin: External stimuli response > virus
Identifier: 26.11
Parent bin: External stimuli response
Child terms with annotated genes: External stimuli response > virus > virus movement (17); External stimuli response > virus > tobamovirus multiplication (18); External stimuli response > virus > virus infection (6)
